Lipopolysaccharide biosynthesis - Sinorhizobium meliloti GR4
KEGG pathway smeg00540
Organism: Sinorhizobium meliloti GR4 (Prokaryotes > Bacteria > Alphaproteobacteria > Sinorhizobium)
The steps and any description are KEGG's general ones. This genome's genes are matched to them by orthology.
Class: Metabolism > Glycan biosynthesis and metabolism

KDO2-lipid A biosynthesis, Raetz pathway, LpxL-LpxM type (module M00060, partly present)
1. UDP-N-acetyl-alpha-D-glucosamine => UDP-3-O-(3-hydroxytetradecanoyl)-N-acetylglucosamine. (3R)-3-Hydroxytetradecanoyl-[acyl-carrier protein] + UDP-N-acetyl-alpha-D-glucosamine <=> Acyl-carrier protein + UDP-3-O-(3-hydroxytetradecanoyl)-N-acetylglucosamine (R04567, EC 2.3.1.129). Catalysed by UDP-N-acetylglucosamine acyltransferase: C770_GR4Chr1523.
2. UDP-3-O-(3-hydroxytetradecanoyl)-N-acetylglucosamine => UDP-3-O-(3-hydroxytetradecanoyl)-D-glucosamine. UDP-3-O-(3-hydroxytetradecanoyl)-N-acetylglucosamine + H2O <=> UDP-3-O-(3-hydroxytetradecanoyl)-D-glucosamine + Acetate (R04587, EC 3.5.1.108). Catalysed by UDP-3-O-[3-hydroxymyristoyl] N-acetylglucosamine deacetylase: C770_GR4Chr2223.
3. UDP-3-O-(3-hydroxytetradecanoyl)-D-glucosamine => UDP-2,3-bis(3-hydroxytetradecanoyl)glucosamine. UDP-3-O-(3-hydroxytetradecanoyl)-D-glucosamine + (3R)-3-Hydroxytetradecanoyl-[acyl-carrier protein] <=> UDP-2,3-bis(3-hydroxytetradecanoyl)glucosamine + Acyl-carrier protein (R04550, EC 2.3.1.191). Catalysed by UDP-3-O-[3-hydroxymyristoyl] glucosamine N-acyltransferase: C770_GR4Chr1521.
4. UDP-2,3-bis(3-hydroxytetradecanoyl)glucosamine => Lipid X. UDP-2,3-bis(3-hydroxytetradecanoyl)glucosamine + H2O <=> UMP + Lipid X (R04549, EC 3.6.1.54). Catalysed by UDP-2,3-diacylglucosamine hydrolase: C770_GR4Chr1524.
5. UDP-2,3-bis(3-hydroxytetradecanoyl)glucosamine + Lipid X => Lipid A disaccharide. UDP-2,3-bis(3-hydroxytetradecanoyl)glucosamine + Lipid X <=> UDP + Lipid A disaccharide (R04606, EC 2.4.1.182). Catalysed by lipid-A-disaccharide synthase: C770_GR4Chr1525.
6. Lipid A disaccharide => 2,3,2'3'-Tetrakis(3-hydroxytetradecanoyl)-D-glucosaminyl-1,6-beta-D-glucosamine 1,4'-bisphosphate. ATP + Lipid A disaccharide <=> ADP + 2,3,2'3'-Tetrakis(3-hydroxytetradecanoyl)-D-glucosaminyl-1,6-beta-D-glucosamine 1,4'-bisphosphate (R04657, EC 2.7.1.130). Catalysed by tetraacyldisaccharide 4'-kinase: C770_GR4Chr0809.
7. 2,3,2'3'-Tetrakis(3-hydroxytetradecanoyl)-D-glucosaminyl-1,6-beta-D-glucosamine 1,4'-bisphosphate => 3-Deoxy-D-manno-octulosonyl-lipid IV(A). 2,3,2'3'-Tetrakis(3-hydroxytetradecanoyl)-D-glucosaminyl-1,6-beta-D-glucosamine 1,4'-bisphosphate + CMP-3-deoxy-D-manno-octulosonate <=> 3-Deoxy-D-manno-octulosonyl-lipid IV(A) + CMP (R04658, EC 2.4.99.12). Catalysed by 3-deoxy-D-manno-octulosonic-acid transferase: C770_GR4Chr0807.
8. 3-Deoxy-D-manno-octulosonyl-lipid IV(A) => KDO2-lipid IVA. 3-Deoxy-D-manno-octulosonyl-lipid IV(A) + CMP-3-deoxy-D-manno-octulosonate <=> KDO2-lipid IVA + CMP (R05074, EC 2.4.99.13). Catalysed by 3-deoxy-D-manno-octulosonic-acid transferase: C770_GR4Chr0807.
9. KDO2-lipid IVA => Lauroyl-KDO2-lipid IV(A). Dodecanoyl-[acyl-carrier protein] + KDO2-lipid IVA <=> Lauroyl-KDO2-lipid IV(A) + Acyl-carrier protein (R05146, EC 2.3.1.241). Catalysed by Kdo2-lipid IVA lauroyltransferase/acyltransferase: C770_GR4Chr1991.
10. Lauroyl-KDO2-lipid IV(A) => KDO2-lipid A. Reaction R05075. No gene is listed for this step.

Further reactions
1-Dephospho-KDO2-lipid A => 1-PEtN-KDO2-lipid A. Phosphatidylethanolamine + 1-Dephospho-KDO2-lipid A <=> Diacylglycerol + 1-PEtN-KDO2-lipid A (R12202, EC 2.7.8.43). Catalysed by lipid A ethanolaminephosphotransferase: C770_GR4pD0702.
Lipid IVB => Deacyl-lipid IVB. Lipid IVB + H2O <=> Deacyl-lipid IVB + (R)-3-Hydroxymyristic acid (R12198, EC 3.1.1.-). Catalysed by lipid A 3-O-deacylase: C770_GR4Chr1828.
2,3,2'3'-Tetrakis(3-hydroxytetradecanoyl)-D-glucosaminyl-1,6-beta-D-glucosamine 1,4'-bisphosphate => Deacyl-lipid IVA. 2,3,2'3'-Tetrakis(3-hydroxytetradecanoyl)-D-glucosaminyl-1,6-beta-D-glucosamine 1,4'-bisphosphate + H2O <=> Deacyl-lipid IVA + (R)-3-Hydroxymyristic acid (R12199, EC 3.1.1.-). Catalysed by lipid A 3-O-deacylase: C770_GR4Chr1828.
KDO2-lipid A => KDO2-lipid A 1-(2-aminoethyl diphosphate). Phosphatidylethanolamine + KDO2-lipid A <=> Diacylglycerol + KDO2-lipid A 1-(2-aminoethyl diphosphate) (R11555, EC 2.7.8.43). Catalysed by lipid A ethanolaminephosphotransferase: C770_GR4pD0702.
KDO2-lipid A 1-(2-aminoethyl diphosphate) => KDO2-lipid A 1,4'-bis(2-aminoethyl diphosphate). Phosphatidylethanolamine + KDO2-lipid A 1-(2-aminoethyl diphosphate) <=> Diacylglycerol + KDO2-lipid A 1,4'-bis(2-aminoethyl diphosphate) (R11557, EC 2.7.8.43). Catalysed by lipid A ethanolaminephosphotransferase: C770_GR4pD0702.
Octadecanoyl-[acyl-carrier protein] + H. pylori KDO2-lipid IVA <=> Stearoyl-KDO2-lipid IVA + Acyl-carrier protein (R12193, EC 2.3.1.-). Catalysed by Kdo2-lipid IVA lauroyltransferase/acyltransferase: C770_GR4Chr1991.
3-Deoxy-D-manno-octulosonyl-lipid IV(A) + CMP-3-deoxy-D-manno-octulosonate <=> Di[3-deoxy-D-manno-octulosonyl]-lipid IV(A) + CMP (R06285, EC 2.4.99.13). Catalysed by 3-deoxy-D-manno-octulosonic-acid transferase: C770_GR4Chr0807.
